MapMan bin: Cell cycle organisation > mitosis and meiosis > meiotic recombination > meiotic initiation
Species: Amborella trichopoda
Database: MapMan bin assignment (PLAZA 5.0)
Identifier: 13.3.5.1
Parent bin: Cell cycle organisation > mitosis and meiosis > meiotic recombination
Child terms with annotated genes: Cell cycle organisation > mitosis and meiosis > meiotic recombination > meiotic initiation > regulatory protein (DYAD/SWI1) (1); Cell cycle organisation > mitosis and meiosis > meiotic recombination > meiotic initiation > transcription factor (MMD1/DUET) (3); Cell cycle organisation > mitosis and meiosis > meiotic recombination > meiotic initiation > homolog pairing factor (ASY1) (1); Cell cycle organisation > mitosis and meiosis > meiotic recombination > meiotic initiation > chromosome axis protein (ASY3) (1); Cell cycle organisation > mitosis and meiosis > meiotic recombination > meiotic initiation > chromosome axis protein (ASY4) (1)

Cell cycle organisation > mitosis and meiosis > meiotic recombination > meiotic initiation > regulatory protein (DYAD/SWI1) (1):
- ATR0767G123

Cell cycle organisation > mitosis and meiosis > meiotic recombination > meiotic initiation > transcription factor (MMD1/DUET) (3):
ATR0804G051 ATR0021G020 ATR0021G049

Cell cycle organisation > mitosis and meiosis > meiotic recombination > meiotic initiation > homolog pairing factor (ASY1) (1):
- ATR0561G244

Cell cycle organisation > mitosis and meiosis > meiotic recombination > meiotic initiation > chromosome axis protein (ASY3) (1):
ATR0796G009

Cell cycle organisation > mitosis and meiosis > meiotic recombination > meiotic initiation > chromosome axis protein (ASY4) (1):
- ATR0584G083
